# Phosphotransferase system (PTS) - Staphylococcus cohnii
KEGG pathway scoh02060
Organism: Staphylococcus cohnii (Prokaryotes > Bacteria > Bacilli > Staphylococcus)
Projected from a reference pathway through KEGG orthologs, so not all of it need apply to this organism.
Only part of this genome's gene assignments is listed here.
Class: Environmental Information Processing > Membrane transport

The phosphoenolpyruvate (PEP)-dependent phosphotransferase system (PTS) is a major mechanism used by bacteria for uptake of carbohydrates, particularly hexoses, hexitols, and disaccharides, where the source of energy is from PEP. The PTS consists of two general components, enzyme I (EI) and histidine phosphocarrier protein (HPr), and of membrane-bound sugar specific permeases (enzymes II). Each enzyme II (EII) complex consists of one or two hydrophobic integral membrane domains (domains C and D) and two hydrophilic domains (domains A and B). EII complexes may exist as distinct proteins or as a single multidomain protein. The PTS catalyzes the uptake of carbohydrates and their conversion into their respective phosphoesters during transport. There are four successive phosphoryl transfers in the PTS. Initial autophosphorylation of EI, using PEP as a substrate, is followed by transfer of the phosphoryl group from EI to HPr. EIIA catalyzes the self-phosphoryl transfer from HPr after which the phosphoryl group is transferred to histidine or cysteine residues of EIIB. The sugar is transported through the membrane-bound EIIC and is phosphorylated by the appropriate sugar-specific EIIB.

## Interactions and regulation (reference wiring, genes placed by orthology)
  Ascorbate is linked to BZ166_05840 [ulaA] (relation type not given).
  BZ166_05840 [ulaA] is linked to L-Ascorbate 6-phosphate (relation type not given).
  Cellobiose/Chitobiose is linked to the complex of BZ166_04980 [celA] + BZ166_04990 [celC] (relation type not given).
  The complex of BZ166_04980 [celA] + BZ166_04990 [celC] is linked to N,N'-Diacetylchitobiose 6'-phosphate/6-Phospho-beta-D-glucosyl-(1,4)-D-glucose (relation type not given).

## Genes
  BZ166_04990: PTS lactose/cellobiose transporter subunit IIA [K02759; EC 2.7.1.196, 2.7.1.205]
  BZ166_04980: PTS sugar transporter subunit IIB [K02760; EC 2.7.1.196, 2.7.1.205]
  BZ166_05840: PTS ascorbate transporter subunit IIC [K03475]
